Phenylalanine, tyrosine and tryptophan biosynthesis in Flavobacterium sp. S1
Subsystem of Flavobacterium_sp__S1_bc01__testmultiplegenomes_RAST_fbamodel_SEED_model (TheMEMOLab/SalmonMicrobialGenomeAtlas_SMGA), a genome-scale metabolic model of Flavobacterium sp. S1. It holds 18 reactions and 16 genes.
The model file names no subsystems; reactions are grouped by the subsystem or pathway that their identifiers have in BiGG, VMH, KEGG or MetaCyc, so a group may be only a fragment of its pathway.

1. ATP:shikimate 3-phosphotransferase, EC 2.7.1.71
   ATP + Shikimate → ADP + H+ + 3-phosphoshikimate  (cytosol_0)
   Genes: Flavobacterium_sp._S1_bc01__testmultiplegenomes.RAST.CDS.519

2. Phosphoenolpyruvate 3 phosphoshikimate 5 O 1 carboxyvinyl transferase, EC 2.5.1.19
   Phosphoenolpyruvate + 3-phosphoshikimate ⇌ Phosphate + 5-O--1-Carboxyvinyl-3-phosphoshikimate  (cytosol_0)
   Genes: Flavobacterium_sp._S1_bc01__testmultiplegenomes.RAST.CDS.986

3. 5 O 1 Carboxyvinyl 3 phosphoshikimate phosphate lyase chorismate forming, EC 4.2.3.5
   5-O--1-Carboxyvinyl-3-phosphoshikimate → Phosphate + Chorismate  (cytosol_0)
   Genes: Flavobacterium_sp._S1_bc01__testmultiplegenomes.RAST.CDS.70

4. Chorismate pyruvate-lyase (amino-accepting), EC 4.1.3.27
   L-Glutamine + Chorismate → Pyruvate + L-Glutamate + H+ + Anthranilate  (cytosol_0)
   Genes: Flavobacterium_sp._S1_bc01__testmultiplegenomes.RAST.CDS.2828 and Flavobacterium_sp._S1_bc01__testmultiplegenomes.RAST.CDS.2827

5. N 5 Phospho D ribosylanthranilate pyrophosphate phosphoribosyl transferase, EC 2.4.2.18
   Anthranilate + PRPP → PPi + H+ + N-5-phosphoribosyl-anthranilate  (cytosol_0)
   Genes: Flavobacterium_sp._S1_bc01__testmultiplegenomes.RAST.CDS.2826

6. N-(5-Phospho-beta-D-ribosyl)anthranilate ketol-isomerase, EC 5.3.1.24
   N-5-phosphoribosyl-anthranilate ⇌ 1-(2-carboxyphenylamino)-1-deoxyribulose 5-phosphate  (cytosol_0)
   Genes: Flavobacterium_sp._S1_bc01__testmultiplegenomes.RAST.CDS.2823

7. 1 2 Carboxyphenylamino 1 deoxy D ribulose 5 phosphate carboxy lyasecyclizing, EC 4.1.1.48
   H+ + 1-(2-carboxyphenylamino)-1-deoxyribulose 5-phosphate → H2O + CO2 + Indoleglycerol phosphate  (cytosol_0)
   Genes: Flavobacterium_sp._S1_bc01__testmultiplegenomes.RAST.CDS.2824

8. 1S 2R 1 C indol 3 ylglycerol 3 phosphate D glyceraldehyde 3 phosphate lyase, EC 4.1.2.8, 4.2.1.20
   Indoleglycerol phosphate ⇌ Glyceraldehyde3-phosphate + indol  (cytosol_0)
   Genes: Flavobacterium_sp._S1_bc01__testmultiplegenomes.RAST.CDS.2822 and Flavobacterium_sp._S1_bc01__testmultiplegenomes.RAST.CDS.2820

9. L serine hydro lyase adding indole L tryptophan forming, EC 4.2.1.122, 4.2.1.20
   L-Serine + indol → H2O + L-Tryptophan  (cytosol_0)
   Genes: Flavobacterium_sp._S1_bc01__testmultiplegenomes.RAST.CDS.2820 and Flavobacterium_sp._S1_bc01__testmultiplegenomes.RAST.CDS.2822

10. Chorismate pyruvatemutase, EC 5.4.99.5
   Chorismate → Prephenate  (cytosol_0)
   Genes: Flavobacterium_sp._S1_bc01__testmultiplegenomes.RAST.CDS.990 or Flavobacterium_sp._S1_bc01__testmultiplegenomes.RAST.CDS.993

11. Prephenate:NAD+ oxidoreductase(decarboxylating), EC 1.3.1.12
   NAD + Prephenate → NADH + CO2 + p-hydroxyphenylpyruvate  (cytosol_0)
   Genes: Flavobacterium_sp._S1_bc01__testmultiplegenomes.RAST.CDS.991 or Flavobacterium_sp._S1_bc01__testmultiplegenomes.RAST.CDS.986

12. Prephenate:NADP+ oxidoreductase(decarboxylating), EC 1.3.1.13
   NADP + Prephenate → NADPH + CO2 + p-hydroxyphenylpyruvate  (cytosol_0)
   Genes: Flavobacterium_sp._S1_bc01__testmultiplegenomes.RAST.CDS.991

13. prephenate hydro lyase decarboxylating phenylpyruvate forming, EC 4.2.1.51, 4.2.1.91
   H+ + Prephenate → H2O + CO2 + Phenylpyruvate  (cytosol_0)
   Genes: Flavobacterium_sp._S1_bc01__testmultiplegenomes.RAST.CDS.990 or Flavobacterium_sp._S1_bc01__testmultiplegenomes.RAST.CDS.993

14. chorismate pyruvate lyase amino accepting anthranilate forming, EC 4.1.3.27
   NH3 + Chorismate → H2O + Pyruvate + H+ + Anthranilate  (cytosol_0)
   Genes: Flavobacterium_sp._S1_bc01__testmultiplegenomes.RAST.CDS.2827 and Flavobacterium_sp._S1_bc01__testmultiplegenomes.RAST.CDS.2828

15. Shikimate NADP plus 3 oxidoreductase, EC 1.1.1.25, 1.1.1.282
   NADP + Shikimate ⇌ NADPH + H+ + 3-Dehydroshikimate  (cytosol_0)
   Genes: Flavobacterium_sp._S1_bc01__testmultiplegenomes.RAST.CDS.2652

16. Phosphoenolpyruvate D erythrose 4 phosphate C 1 carboxyvinyltransferase phosphate hydrolysing 2 carboxy 2 oxoethyl forming, EC 2.5.1.54, 4.1.2.15
   H2O + Phosphoenolpyruvate + D-Erythrose4-phosphate → Phosphate + DAHP  (cytosol_0)
   Genes: Flavobacterium_sp._S1_bc01__testmultiplegenomes.RAST.CDS.990

17. 2 Dehydro 3 deoxy D arabino heptonate 7 phosphate phosphate lyase cyclyzing, EC 4.2.3.4
   DAHP → Phosphate + 5-Dehydroquinate  (cytosol_0)
   Genes: Flavobacterium_sp._S1_bc01__testmultiplegenomes.RAST.CDS.3387

18. 3-Dehydroquinate hydro-lyase, EC 4.2.1.10
   5-Dehydroquinate → H2O + 3-Dehydroshikimate  (cytosol_0)
   Genes: Flavobacterium_sp._S1_bc01__testmultiplegenomes.RAST.CDS.589